A KEGG organism pathway
Organism: Plasmodium yoelii (Eukaryotes > Protists > Alveolates > Apicomplexans)
Derived from the reference map by orthology, which does not show that the pathway is active here.

Interactions and regulation (reference wiring, genes placed by orthology):
* Key: -> activation, -| inhibition, => induced expression, =| repressed expression, --- binding, -+- dissociation, ..> indirect effect, -/- lost interaction, ... state change.
* the complex of PY17X_0505600 [DYNC1I]/PY17X_0417700 [DYNC1LI] + PY17X_0421000 [RAB7A] --- the complex of PY17X_0524100 [TUBA]/PY17X_0420500 [TUBA] + PY17X_1210100 [TUBB]
* PY17X_0524100 [TUBA]/PY17X_0420500 [TUBA] --- PY17X_1210100 [TUBB]

Genes:
* PY17X_1221600: protein transport protein SEC22, putative [K08517]
* PY17X_1116100: phosphatidylinositol 3-kinase vps34 [K00914; EC 2.7.1.137]
* PY17X_1412200: V-type ATPase subunit A [K02145; EC 7.1.2.2]
* PY17X_1005200: V-type ATPase subunit B [K02147]
* PY17X_0208600: V-type proton ATPase subunit C, putative [K02148]
* PY17X_1360700: V-type ATPase subunit D [K02149]
* PY17X_0838700: V-type proton ATPase subunit E, putative [K02150]
* PY17X_0910300: V-type proton ATPase subunit F, putative [K02151]
* PY17X_1343100: V-type proton ATPase subunit G, putative [K02152]
* PY17X_0622100: V-type ATPase V0 subunit e, putative [K02153]
* PY17X_1227000: V-type proton ATPase subunit a, putative [K02154]
* PY17X_1332800: ATP synthase (C/AC39) subunit, putative [K02146]
* PY17X_1406800: V-type proton ATPase subunit H, putative [K02144]
* PY17X_1237400: V-type proton ATPase 16 kDa proteolipid subunit, putative [K02155]
* PY17X_1132400: V-type proton ATPase 21 kDa proteolipid subunit, putative [K03661]
* PY17X_0421000: ras-related protein RAB7, putative [K07897; EC 3.6.5.2]
* PY17X_0505600: cytoplasmic dynein intermediate chain, putative [K10415]
* PY17X_0417700: dynein intermediate light chain, putative [K10416]
* PY17X_0524100: uncharacterized protein [K07374]
* PY17X_0420500: tubulin subunit alpha [K07374]
* PY17X_1210100: tubulin subunit beta [K07375]
* PY17X_1364700: uncharacterized protein [K10956]
* PY17X_0709200: protein transport protein SEC61 subunit beta, putative [K09481]
* PY17X_0307500: protein translocase SEC61 complex subunit gamma [K07342]

Name of this pathway: Phagosome - Plasmodium yoelii
KEGG pathway pyo04145
Class: Cellular Processes > Transport and catabolism

Phagocytosis is the process of taking in relatively large particles by a cell, and is a central mechanism in the tissue remodeling, inflammation, and defense against infectious agents. A phagosome is formed when the specific receptors on the phagocyte surface recognize ligands on the particle surface. After formation, nascent phagosomes progressively acquire digestive characteristics. This maturation of phagosomes involves regulated interaction with the other membrane organelles, including recycling endosomes, late endosomes and lysosomes. The fusion of phagosomes and lysosomes releases toxic products that kill most bacteria and degrade them into fragments. However, some bacteria have strategies to escape the bactericidal mechanisms associated with phagocytosis and survive within host phagocytes.
